Short day regulated expression of florigens

Organism: Solanum lycopersicum
Source: Plant Reactome R-SLY-8934108; GO: inflorescence development (GO:0010229)

Inferred computationally, by protein orthology, from the curated rice pathway; names of forms and residue numbers follow that pathway's proteins.

Parent pathway: Inflorescence development

Steps, following the curated links (steps without a link are placed after those that make their inputs):

(1) Expression of Hd1 under short day photoperiod
Outputs: Homologues of Hd1
Takes place in: nucleoplasm
Where:
  Homologues of Hd1 = any of Solyc02g089493.1, CO3, CO1
Leads to: step 2

(2) Expression of Ghd8 under short day photoperiod
Outputs: LOC104646961
Takes place in: nucleoplasm
Activated by: Homologues of Hd1

(3) Homodimerization of HAF1
Equation: 2 Homologues of HAF1 → HAF1 homodimer
Takes place in: nucleoplasm
Where:
  Homologues of HAF1 = any of LOC101260877, LOC101262398, LOC101252535, LOC101249818
  HAF1 homodimer = complex of 2 Homologues of HAF1

(4) Binding of HAF1 to Hd1
Equation: HAF1 homodimer + Homologues of Hd1 → Hd1:HAF1
Takes place in: nucleoplasm
Catalyst: HAF1 homodimer, ubiquitin protein ligase activity
Where:
  Hd1:HAF1 = complex of HAF1 homodimer, Homologues of Hd1

(5) Ubiquitin mediated degradation of Hd1
Equation: Hd1:HAF1 → Homologues of Hd1 ubi
Takes place in: nucleoplasm
Where:
  Homologues of Hd1 ubi = any of Solyc02g089493.1 {ubiquitinylated lysine}, CO3 {ubiquitinylated lysine}, CO1 {ubiquitinylated lysine}

(6) Expression of COL13
Outputs: Solyc09g074560.3
Takes place in: nucleoplasm
Activated by: Homologues of PfrB
Where:
  Homologues of PfrB = any of PHYB2, PHYB1

(7) Formation of LC2:VIL2 complex
Equation: VIN3 + LOC101268103 → LC2:VIL2
Takes place in: nucleoplasm
Where:
  LC2:VIL2 = complex of VIN3, LOC101268103

Genes (13): CO1, CO3, LOC101249818, LOC101252535, LOC101260877, LOC101262398, LOC101268103, LOC104646961, PHYB1, PHYB2, Solyc02g089493.1, Solyc09g074560.3, VIN3